# Chlorocyclohexane and chlorobenzene degradation - Burkholderia dolosa
KEGG pathway bdl00361
Organism: Burkholderia dolosa (Prokaryotes > Bacteria > Betaproteobacteria > Burkholderia)
Derived from the reference map by orthology, which does not show that the pathway is active here.
Class: Metabolism > Xenobiotics biodegradation and metabolism

[Reactions]
* 2,5-Dichloro-carboxymethylenebut-2-en-4-olide => 2,5-Dichloro-4-oxohex-2-enedioate. 2,5-Dichloro-carboxymethylenebut-2-en-4-olide + H2O <=> 2,5-Dichloro-4-oxohex-2-enedioate (R06835, EC 3.1.1.45). Catalysed by carboxymethylenebutenolidase: AK34_4545.
* Chloroacetic acid => Glycolate. Chloroacetic acid + H2O <=> Glycolate + Hydrochloric acid (R05287, EC 3.8.1.2, 3.8.1.3). Catalysed by 2-haloacid dehalogenase: dehII (AK34_1056), dehII (AK34_5527), dehII (AK34_5740); haloacetate dehalogenase: AK34_143, AK34_3500, AK34_5202.
* cis-2-Chloro-4-carboxymethylenebut-2-en-1,4-olide => 2-Chloromaleylacetate. cis-2-Chloro-4-carboxymethylenebut-2-en-1,4-olide + H2O <=> 2-Chloromaleylacetate (R05511, EC 3.1.1.45). Catalysed by carboxymethylenebutenolidase: AK34_4545.
* trans-4-Carboxymethylenebut-2-en-4-olide => 2-Maleylacetate. trans-4-Carboxymethylenebut-2-en-4-olide + H2O <=> 2-Maleylacetate (R06838, EC 3.1.1.45). Catalysed by carboxymethylenebutenolidase: AK34_4545.
* 2,4-Dichlorophenoxyacetate => 2,4-Dichlorophenol. 2,4-Dichlorophenoxyacetate + 2-Oxoglutarate + Oxygen <=> 2,4-Dichlorophenol + Glyoxylate + Succinate + CO2 (R05419, EC 1.14.11.-). Catalysed by 2,4-dichlorophenoxyacetate dioxygenase: tfdA (AK34_1134).
* 4-Chlorophenoxyacetate => 4-Chlorophenol. 4-Chlorophenoxyacetate + 2-Oxoglutarate + Oxygen <=> 4-Chlorophenol + Glyoxylate + Succinate + CO2 (R05493, EC 1.14.11.-). Catalysed by 2,4-dichlorophenoxyacetate dioxygenase: tfdA.
* 4-Chlorocatechol => 3-Chloro-cis,cis-muconate. 4-Chlorocatechol + Oxygen <=> 3-Chloro-cis,cis-muconate (R04258, EC 1.13.11.1). Catalysed by catechol 1,2-dioxygenase: catA (AK34_4638).
* cis-4-Carboxymethylenebut-2-en-4-olide => 2-Maleylacetate. cis-4-Carboxymethylenebut-2-en-4-olide + H2O <=> 2-Maleylacetate (R03893, EC 3.1.1.45). Catalysed by carboxymethylenebutenolidase: AK34_4545.
* 3-Chloro-cis,cis-muconate => Protoanemonin. 3-Chloro-cis,cis-muconate <=> Protoanemonin + Hydrochloric acid + CO2 (R05390, EC 5.5.1.1). Catalysed by muconate cycloisomerase: AK34_4637.
* Protoanemonin => cis-Acetylacrylate. Protoanemonin + H2O <=> cis-Acetylacrylate (R05510, EC 3.1.1.45). Catalysed by carboxymethylenebutenolidase: AK34_4545.
* Tetrachlorocatechol => Tetrachloro-cis,cis-muconate. Tetrachlorocatechol + Oxygen <=> Tetrachloro-cis,cis-muconate (R09134, EC 1.13.11.1). Catalysed by catechol 1,2-dioxygenase: catA.
* 2,3,5-Trichlorodienelactone => 2,3,5-Trichloromaleylacetate. 2,3,5-Trichlorodienelactone + H2O <=> 2,3,5-Trichloromaleylacetate (R09136, EC 3.1.1.45). Catalysed by carboxymethylenebutenolidase: AK34_4545.
